EMBL GEMs Intrasporangium calvum DSM 43043: Folate Metabolism
Organism: Intrasporangium calvum DSM 43043
16 reactions and 14 genes.
The model file names no subsystems; reactions are grouped by the subsystem or pathway that their identifiers have in BiGG, VMH, KEGG or MetaCyc, so a group may be only a fragment of its pathway.

1. Folate reductase (FOLR2), EC 1.5.1.3
   NADPH + Folate → 7,8-Dihydrofolate + NADP+  (cytosol)
   Genes: WP_013493008.1

2. Glycolaldehyde dehydrogenase (GCALDD), EC 1.2.1.21
   Glycolaldehyde + H2O + NAD+ → Glycolate + 2 H+ + NADH  (cytosol)
   Genes: WP_013492055.1 or WP_052338116.1

3. 2-amino-4-hydroxy-6-hydroxymethyldihydropteridine diphosphokinase (HPPK)
   ATP + 2 Amino 4 hydroxy 6 hydroxymethyl 7 8 dihydropteridine → AMP + H+ + 2 Amino 4 hydroxy 6 hydroxymethyl 7 8 dihydropteridine diphosphate  (cytosol)
   Genes: WP_013491469.1

4. Dihydropteroate synthase (FOLD3), EC 2.5.1.15
   4-Aminobenzoate + 2 Amino 4 hydroxy 6 hydroxymethyl 7 8 dihydropteridine diphosphate → Dihydropteroate + Diphosphate  (cytosol)
   Genes: WP_013491182.1 or WP_013491468.1

5. Aminomethyltransferase (FOMETRi), EC 2.1.2.10
   5-Formyltetrahydrofolate + H+ → H2O + 5,10-Methenyltetrahydrofolate  (cytosol)
   Genes: WP_013491272.1 or WP_013492839.1

6. Methenyltetrahydrofolate cyclohydrolase (MTHFC), EC 3.5.4.9
   H2O + 5,10-Methenyltetrahydrofolate ⇌ 10-Formyltetrahydrofolate + H+  (cytosol)
   Genes: WP_013491950.1 or WP_013492984.1

7. Formyltetrahydrofolate deformylase (FTHFD), EC 3.5.1.10
   10-Formyltetrahydrofolate + H2O → Formate + H+ + 5,6,7,8-Tetrahydrofolate  (cytosol)
   Genes: WP_013492256.1

8. Formate-tetrahydrofolate ligase (FTHFLi), EC 6.3.4.3
   ATP + Formate + 5,6,7,8-Tetrahydrofolate → 10-Formyltetrahydrofolate + ADP + Phosphate  (cytosol)
   Genes: WP_013492984.1

9. Glycine Cleavage System (GLYCL), EC 2.1.2.10
   Glycine + NAD+ + 5,6,7,8-Tetrahydrofolate → CO2 + 5,10-Methylenetetrahydrofolate + NADH + Ammonium  (cytosol)
   Genes: WP_013492647.1

10. Methylenetetrahydrofolate dehydrogenase (NADP) (MTHFD), EC 1.5.1.5
   5,10-Methylenetetrahydrofolate + NADP+ ⇌ 5,10-Methenyltetrahydrofolate + NADPH  (cytosol)
   Genes: WP_013491950.1

11. Tetrahydrofolate aminomethyltransferase (THFAT), EC 2.1.2.10
   H2O + 5,10-Methenyltetrahydrofolate → 5-Formyltetrahydrofolate + H+  (cytosol)

12. 5 formethyltetrahydrofolate cyclo ligase (FTHFCL), EC 6.3.3.2
   5-Formyltetrahydrofolate + ATP → ADP + 5,10-Methenyltetrahydrofolate + Phosphate  (cytosol)
   Genes: WP_013491735.1

13. Methylenetetrahydrofolate dehydrogenase  NAD (MTHFD2i), EC 1.5.1.15
   5,10-Methylenetetrahydrofolate + NAD+ → 5,10-Methenyltetrahydrofolate + NADH  (cytosol)
   Genes: WP_013491950.1

14. 5,10-methylenetetrahydrofolate reductase (NADH) (MTHFR2), EC 1.5.1.20
   2 H+ + 5,10-Methylenetetrahydrofolate + NADH → 5-Methyltetrahydrofolate + NAD+  (cytosol)
   Genes: WP_013492785.1

15. 5,10-methylenetetrahydrofolate reductase (NADH) (MTHFR2_1), EC 1.5.1.20
   H+ + 5,10-Methylenetetrahydrofolate + NADH → 5-Methyltetrahydrofolate + NAD+  (cytosol)
   Genes: WP_013492785.1

16. 5 10 methylenetetrahydrofolatereductase  NADPH (MTHFR3), EC 1.5.1.20
   2 H+ + 5,10-Methylenetetrahydrofolate + NADPH → 5-Methyltetrahydrofolate + NADP+  (cytosol)
   Genes: WP_013492785.1